# Lipid metabolism > galactolipid and sulfolipid biosynthesis > galactolipid galactosyltransferase (SFR2)

Organism: Solanum lycopersicum
Source: MapMan bin assignment (MapMan store resource 539)

Genes assigned to this bin (1):
- sfr2 (beta-glycosidase-like)

Identifier: 5.3.4
Parent bin: Lipid metabolism > galactolipid and sulfolipid biosynthesis
